Urea degradation in Lachnellula subtilissima

Class: Nitrogen metabolism. Proteins placed by automatic annotation (unreviewed entries).

Sub-pathway: CO(2) and NH(3) from urea (urease route)
Step 1 of 1: urease (EC 3.5.1.5). Genes: ure1 (LSUB1_G007165, A0A8H8U8B5)
  urea + 2 H2O + H(+) = hydrogencarbonate + 2 NH4(+) [RHEA:20557]
